A KEGG organism pathway
Organism: Alligator mississippiensis (American alligator) (Eukaryotes > Animals > Reptiles > Crocodylia)
The steps and any description are KEGG's general ones. This genome's genes are matched to them by orthology.

Genes
* MCM5 (102574108): DNA replication licensing factor MCM5 [K02209; EC 5.6.2.3]
* MCM7 (102559091): minichromosome maintenance complex component 7 [K02210; EC 5.6.2.3]
* MCM4 (102575077): DNA replication licensing factor MCM4 [K02212; EC 5.6.2.3]
* POLA1 (102575962): DNA polymerase alpha subunit A [K02320; EC 2.7.7.7]
* POLA2 (102561698): DNA polymerase alpha subunit B [K02321]
* POLE (102563567): DNA polymerase epsilon subunit 1 [K02324; EC 2.7.7.7]
* POLE2 (102562339): DNA polymerase epsilon subunit 2 [K02325; EC 2.7.7.7]
* POLE3 (102560165): DNA polymerase epsilon subunit 3 [K02326; EC 2.7.7.7]
* POLD1 (102577181): DNA polymerase delta subunit 1 [K02327; EC 2.7.7.7]
* POLD1 (106740199): DNA polymerase delta subunit 1 [K02327; EC 2.7.7.7]
* POLD2 (102558969): DNA polymerase delta subunit 2 [K02328]
* MCM2 (102561848): DNA replication licensing factor MCM2 [K02540; EC 5.6.2.3]
* MCM3 (102564488): DNA replication licensing factor MCM3 [K02541; EC 5.6.2.3]
* MCM6 (102575576): DNA replication licensing factor MCM6 [K02542; EC 5.6.2.3]
* PRIM1 (102567533): DNA primase small subunit [K02684; EC 2.7.7.102]
* PRIM2 (102566180): DNA primase large subunit [K02685]
* SSBP1 (102573929): single stranded DNA binding protein 1 [K03111]
* RNASEH1 (102561928): ribonuclease HI [K03469; EC 3.1.26.4]
* POLD3 (102576411): DNA polymerase delta 3, accessory subunit [K03504]
* POLD4 (109285511): DNA polymerase delta subunit 4 [K03505]
* POLE4 (102573996): DNA polymerase epsilon subunit 4 [K03506; EC 2.7.7.7]
* FEN1 (102563990): flap structure-specific endonuclease 1 [K04799; EC 3.1.-.-]
* 109286522: flap endonuclease 1-like [K04799; EC 3.1.-.-]
* PCNA (102566848): proliferating cell nuclear antigen [K04802]
* RPA1 (102571776): replication protein A1 [K07466]
* RPA2 (102574661): replication factor A2 [K10739]
* RPA3 (102558070): replication factor A3 [K10740]
* DNA2 (102575273): DNA replication ATP-dependent helicase/nuclease Dna2 [K10742; EC 5.6.2.3, 3.1.-.-]
* RNASEH2A (102569449): ribonuclease H2 subunit A [K10743; EC 3.1.26.4]
* RNASEH2B (102561672): ribonuclease H2 subunit B [K10744]
* LIG1 (102566879): DNA ligase 1 [K10747; EC 6.5.1.1, 6.5.1.6, 6.5.1.7]
* RFC1 (102573227): replication factor C subunit 1 [K10754]
* RFC2 (102558373): replication factor C subunit 2/4 [K10755]
* RFC4 (102564489): replication factor C subunit 2/4 [K10755]
* RFC5 (102561707): replication factor C subunit 3/5 [K10756]
* RFC3 (102567999): replication factor C subunit 3/5 [K10756]

The pathway described above: DNA replication - Alligator mississippiensis (American alligator)
KEGG pathway amj03030
Class: Genetic Information Processing > Replication and repair

A complex network of interacting proteins and enzymes is required for DNA replication. Generally, DNA replication follows a multistep enzymatic pathway. At the DNA replication fork, a DNA helicase (DnaB or MCM complex) precedes the DNA synthetic machinery and unwinds the duplex parental DNA in cooperation with the SSB or RPA. On the leading strand, replication occurs continuously in a 5 to 3 direction, whereas on the lagging strand, DNA replication occurs discontinuously by synthesis and joining of short Okazaki fragments. In prokaryotes, the leading strand replication apparatus consists of a DNA polymerase (pol III core), a sliding clamp (beta), and a clamp loader (gamma delta complex). The DNA primase (DnaG) is needed to form RNA primers. Normally, during replication of the lagging-strand DNA template, an RNA primer is removed either by an RNase H or by the 5 to 3 exonuclease activity of DNA pol I, and the DNA ligase joins the Okazaki fragments. In eukaryotes, three DNA polymerases (alpha, delta, and epsilon) have been identified. DNA primase forms a permanent complex with DNA polymerase alpha. PCNA and RFC function as a clamp and a clamp loader. FEN 1 and RNase H1 remove the RNA from the Okazaki fragments and DNA ligase I joins the DNA.
